5-phospho-alpha-D-ribose 1-diphosphate biosynthesis in Candidatus Chloroploca asiatica

Class: Metabolic intermediate biosynthesis. Proteins placed by automatic annotation (unreviewed entries).

Sub-pathway: 5-phospho-alpha-D-ribose 1-diphosphate from D-ribose 5-phosphate (route I)
Step 1 of 1: ribose-phosphate diphosphokinase (EC 2.7.6.1). Genes: prs (A9Q02_18605, A0A2H3KHX5)
  D-ribose 5-phosphate + ATP = 5-phospho-alpha-D-ribose 1-diphosphate + AMP + H(+) [RHEA:15609]
